# Biotin metabolism - Xanthomonas dyei
KEGG pathway xdy00780
Organism: Xanthomonas dyei (Prokaryotes > Bacteria > other Gammaproteobacteria > Xanthomonas)
Genes are placed on KEGG's reference pathway by orthology. The organism may not use every step.
Class: Metabolism > Metabolism of cofactors and vitamins

Biotin biosynthesis, pimeloyl-ACP/CoA => biotin (module M00123, complete in this genome)
Step 1: Pimeloyl-[acyl-carrier protein] => 8-Amino-7-oxononanoate. Pimeloyl-[acyl-carrier protein] + L-Alanine <=> 8-Amino-7-oxononanoate + Acyl-carrier protein + CO2 (R10124, EC 2.3.1.47). Catalysed by 8-amino-7-oxononanoate synthase: bioF (NYR95_02220).
Step 2: New starting compound: Pimeloyl-CoA => 8-Amino-7-oxononanoate. Pimeloyl-CoA + L-Alanine <=> 8-Amino-7-oxononanoate + CoA + CO2 (R03210, EC 2.3.1.47). Catalysed by 8-amino-7-oxononanoate synthase: bioF.
Step 3: 8-Amino-7-oxononanoate => 7,8-Diaminononanoate. S-Adenosyl-L-methionine + 8-Amino-7-oxononanoate <=> S-Adenosyl-4-methylthio-2-oxobutanoate + 7,8-Diaminononanoate (R03231, EC 2.6.1.62). Catalysed by adenosylmethionine---8-amino-7-oxononanoate aminotransferase: bioA (NYR95_16100).
Step 4: 7,8-Diaminononanoate => Dethiobiotin. ATP + 7,8-Diaminononanoate + CO2 <=> ADP + Orthophosphate + Dethiobiotin (R03182, EC 6.3.3.3). Catalysed by dethiobiotin synthetase: bioD (NYR95_18945).
Step 5: Dethiobiotin => Biotin. Dethiobiotin + Sulfur donor + 2 S-Adenosyl-L-methionine + 2 e- + 2 H+ <=> Biotin + 2 L-Methionine + 2 5'-Deoxyadenosine (R01078, EC 2.8.1.6). Catalysed by biotin synthase: bioB (NYR95_02225).

Pimeloyl-ACP biosynthesis, BioC-BioH pathway, malonyl-ACP => pimeloyl-ACP (module M00572, partly present)
Step 1: Malonyl-[acyl-carrier protein] => Malonyl-[acp] methyl ester. S-Adenosyl-L-methionine + Malonyl-[acyl-carrier protein] <=> S-Adenosyl-L-homocysteine + Malonyl-[acp] methyl ester (R09543, EC 2.1.1.197). Catalysed by malonyl-CoA O-methyltransferase: bioC (NYR95_02195), NYR95_09940.
Step 2: Malonyl-[acp] methyl ester => 3-Ketoglutaryl-[acp] methyl ester. Malonyl-[acp] methyl ester + Malonyl-[acyl-carrier protein] <=> 3-Ketoglutaryl-[acp] methyl ester + CO2 + Acyl-carrier protein (R10115, EC 2.3.1.179, 2.3.1.41). Catalysed by 3-oxoacyl-[acyl-carrier-protein] synthase I: fabB (NYR95_18980), NYR95_21515; 3-oxoacyl-[acyl-carrier-protein] synthase II: fabF (NYR95_06195).
Step 3: 3-Ketoglutaryl-[acp] methyl ester => 3-Hydroxyglutaryl-[acp] methyl ester. 3-Ketoglutaryl-[acp] methyl ester + NADPH + H+ <=> 3-Hydroxyglutaryl-[acp] methyl ester + NADP+ (R10116, EC 1.1.1.100). Catalysed by 3-oxoacyl-[acyl-carrier protein] reductase: NYR95_02200, fabG (NYR95_06185), fabG (NYR95_21545).
Step 4: 3-Hydroxyglutaryl-[acp] methyl ester => Enoylglutaryl-[acp] methyl ester. 3-Hydroxyglutaryl-[acp] methyl ester <=> Enoylglutaryl-[acp] methyl ester + H2O (R10117, EC 4.2.1.59). Catalysed by 3-hydroxyacyl-[acyl-carrier-protein] dehydratase: fabZ (NYR95_08580).
Step 5: Enoylglutaryl-[acp] methyl ester => Glutaryl-[acp] methyl ester. Reaction R10118. No gene is listed for this step.
Step 6: Glutaryl-[acp] methyl ester => 3-Ketopimeloyl-[acp] methyl ester. Glutaryl-[acp] methyl ester + Malonyl-[acyl-carrier protein] <=> 3-Ketopimeloyl-[acp] methyl ester + CO2 + Acyl-carrier protein (R10119, EC 2.3.1.179, 2.3.1.41). Catalysed by 3-oxoacyl-[acyl-carrier-protein] synthase I: fabB, NYR95_21515; 3-oxoacyl-[acyl-carrier-protein] synthase II: fabF.
Step 7: 3-Ketopimeloyl-[acp] methyl ester => 3-Hydroxypimeloyl-[acp] methyl ester. 3-Ketopimeloyl-[acp] methyl ester + NADPH + H+ <=> 3-Hydroxypimeloyl-[acp] methyl ester + NADP+ (R10120, EC 1.1.1.100). Catalysed by 3-oxoacyl-[acyl-carrier protein] reductase: NYR95_02200, fabG.
Step 8: 3-Hydroxypimeloyl-[acp] methyl ester => Enoylpimeloyl-[acp] methyl ester. 3-Hydroxypimeloyl-[acp] methyl ester <=> Enoylpimeloyl-[acp] methyl ester + H2O (R10121, EC 4.2.1.59). Catalysed by 3-hydroxyacyl-[acyl-carrier-protein] dehydratase: fabZ.
Step 9: Enoylpimeloyl-[acp] methyl ester => Pimeloyl-[acyl-carrier protein] methyl ester. Reaction R10122. No gene is listed for this step.
Step 10: Pimeloyl-[acyl-carrier protein] methyl ester => Pimeloyl-[acyl-carrier protein]. Pimeloyl-[acyl-carrier protein] methyl ester + H2O <=> Pimeloyl-[acyl-carrier protein] + Methanol (R09725, EC 3.1.1.85). Catalysed by pimeloyl-[acyl-carrier protein] methyl ester esterase: bioH (NYR95_02205).

Further reactions
- 8-Amino-7-(carboxyamino)nonanoate => Dethiobiotin. 8-Amino-7-(carboxyamino)nonanoate + ATP <=> Dethiobiotin + ADP + Orthophosphate (R12934, EC 6.3.3.3). Catalysed by dethiobiotin synthetase: bioD.
- Biotin => Biotinyl-5'-AMP. ATP + Biotin <=> Diphosphate + Biotinyl-5'-AMP (R01074, EC 6.3.4.15). Catalysed by BirA family transcriptional regulator, biotin operon repressor / biotin---[acetyl-CoA-carboxylase] ligase: birA (NYR95_21130).
- Biotinyl-5'-AMP => Holo-[carboxylase]. Biotinyl-5'-AMP + Apo-[carboxylase] <=> AMP + Holo-[carboxylase] (R05145, EC 6.3.4.15). Catalysed by BirA family transcriptional regulator, biotin operon repressor / biotin---[acetyl-CoA-carboxylase] ligase: birA.

Modules complete in this genome
- Biotin biosynthesis, pimeloyl-ACP/CoA => biotin (M00123)
